# Cell wall organisation > lignin > monolignol biosynthesis > p-coumaroyl shikimate/quinate 3'-hydroxylase (C3'H)

Organism: Tarenaya hassleriana
Source: MapMan bin assignment (PLAZA 5.0)

Genes assigned to this bin (2):
- THA.LOC104803227
- THA.LOC104812549

Identifier: 21.6.1.2
Parent bin: Cell wall organisation > lignin > monolignol biosynthesis
